Methylglyoxal degradation in Trichuris suis

Class: Secondary metabolite metabolism. Proteins placed by automatic annotation (unreviewed entries).

Sub-pathway: (R)-lactate from methylglyoxal
Step 1 of 2: lactoylglutathione lyase (EC 4.4.1.5). Genes: M513_01464 (A0A085N7N5)
  (R)-S-lactoylglutathione = methylglyoxal + glutathione [RHEA:19069]
